Polypeptide chain elongation in Legionella adelaidensis

Class: Protein biosynthesis. Proteins placed by automatic annotation (unreviewed entries).

Other members. Genes: efp (Lade_2182, A0A0W0R1F1)
